Organism: Cardamine hirsuta
Source: MapMan bin assignment (PLAZA 5.0)

NADH:cytochrome-b5 reductase (1):
CARHR195400

Cytochrome shuttle hemoprotein (4):
CARHR142000, CARHR126610, CARHR182930, CARHR025580

MapMan bin: Lipid metabolism > fatty acid biosynthesis > fatty acid desaturation > electron supply
Identifier: 5.1.7.1
Parent bin: Lipid metabolism > fatty acid biosynthesis > fatty acid desaturation
Child terms with annotated genes: Lipid metabolism > fatty acid biosynthesis > fatty acid desaturation > electron supply > NADH:cytochrome-b5 reductase (CBR1) (1); Lipid metabolism > fatty acid biosynthesis > fatty acid desaturation > electron supply > cytochrome electron shuttle hemoprotein (Cyt-b5) (4)
